A KEGG organism pathway
Organism: Yoonia vestfoldensis (Prokaryotes > Bacteria > Alphaproteobacteria > Yoonia)
Projected from a reference pathway through KEGG orthologs, so not all of it need apply to this organism.

Reaction sequence 1
(1) (S)-Malate <=> Pyruvate + CO2. (S)-Malate + NADP+ <=> Pyruvate + CO2 + NADPH + H+ (R00216, EC 1.1.1.40). Catalysed by malate dehydrogenase (oxaloacetate-decarboxylating)(NADP+): maeB (LOKVESSMR4R_00498), tme (LOKVESSMR4R_03563).
(2) Pyruvate => Phosphoenolpyruvate. ATP + Pyruvate + Orthophosphate <=> AMP + Phosphoenolpyruvate + Diphosphate (R00206, EC 2.7.9.1). Catalysed by pyruvate, orthophosphate dikinase: ppdK (LOKVESSMR4R_01034).

Reaction sequence 2 (genes listed for only part of it)
(1) CO2 + D-Ribulose 1,5-bisphosphate => 3-Phospho-D-glycerate. Reaction R00024. No gene is listed for this step.
(2) 3-Phospho-D-glycerate => 3-Phospho-D-glyceroyl phosphate. ATP + 3-Phospho-D-glycerate <=> ADP + 3-Phospho-D-glyceroyl phosphate (R01512, EC 2.7.2.3). Catalysed by phosphoglycerate kinase: pgk (LOKVESSMR4R_01690).
(3) 3-Phospho-D-glyceroyl phosphate => D-Glyceraldehyde 3-phosphate. D-Glyceraldehyde 3-phosphate + Orthophosphate + NAD+ <=> 3-Phospho-D-glyceroyl phosphate + NADH + H+ (R01061, EC 1.2.1.12). Catalysed by glyceraldehyde 3-phosphate dehydrogenase (phosphorylating): gapA (LOKVESSMR4R_01221), gap (LOKVESSMR4R_01223), gap1 (LOKVESSMR4R_02978).
(4) D-Glyceraldehyde 3-phosphate <=> Glycerone phosphate (R01015, EC 5.3.1.1). Catalysed by triosephosphate isomerase (TIM): tpiA (LOKVESSMR4R_01172).
(5) D-Glyceraldehyde 3-phosphate + Glycerone phosphate => D-Fructose 1,6-bisphosphate. D-Fructose 1,6-bisphosphate <=> Glycerone phosphate + D-Glyceraldehyde 3-phosphate (R01068, EC 4.1.2.13). Catalysed by fructose-bisphosphate aldolase, class II: fba (LOKVESSMR4R_00619); fructose-bisphosphate aldolase, class I: fbaB (LOKVESSMR4R_01691).
(6) D-Fructose 1,6-bisphosphate => D-Fructose 6-phosphate. D-Fructose 1,6-bisphosphate + H2O <=> D-Fructose 6-phosphate + Orthophosphate (R00762, EC 3.1.3.11). Catalysed by fructose-1,6-bisphosphatase II / sedoheptulose-1,7-bisphosphatase: glpX (LOKVESSMR4R_02089).
(7) D-Fructose 6-phosphate + D-Glyceraldehyde 3-phosphate <=> D-Erythrose 4-phosphate + D-Xylulose 5-phosphate (R01067, EC 2.2.1.1). Catalysed by transketolase: tktA (LOKVESSMR4R_01224).
(8) D-Erythrose 4-phosphate + Glycerone phosphate => Sedoheptulose 1,7-bisphosphate. Sedoheptulose 1,7-bisphosphate <=> Glycerone phosphate + D-Erythrose 4-phosphate (R01829, EC 4.1.2.13). Catalysed by fructose-bisphosphate aldolase, class II: fba; fructose-bisphosphate aldolase, class I: fbaB.
(9) From the product of step 7: D-Erythrose 4-phosphate + D-Fructose 6-phosphate => Sedoheptulose 7-phosphate + D-Glyceraldehyde 3-phosphate. Sedoheptulose 7-phosphate + D-Glyceraldehyde 3-phosphate <=> D-Erythrose 4-phosphate + D-Fructose 6-phosphate (R08575, EC 2.2.1.2). Catalysed by transaldolase: tal (LOKVESSMR4R_00459).
(10) From the product of step 8: Sedoheptulose 1,7-bisphosphate => Sedoheptulose 7-phosphate. Sedoheptulose 1,7-bisphosphate + H2O <=> Sedoheptulose 7-phosphate + Orthophosphate (R01845, EC 3.1.3.11, 3.1.3.37). Catalysed by fructose-1,6-bisphosphatase II / sedoheptulose-1,7-bisphosphatase: glpX.
(11) Sedoheptulose 7-phosphate + D-Glyceraldehyde 3-phosphate <=> D-Ribose 5-phosphate + D-Xylulose 5-phosphate (R01641, EC 2.2.1.1). Catalysed by transketolase: tktA.
(12) D-Ribose 5-phosphate <=> D-Ribulose 5-phosphate (R01056, EC 5.3.1.6). Catalysed by ribose 5-phosphate isomerase A: rpiA (LOKVESSMR4R_00922).
(13) From the product of step 11: D-Xylulose 5-phosphate => D-Ribulose 5-phosphate. D-Ribulose 5-phosphate <=> D-Xylulose 5-phosphate (R01529, EC 5.1.3.1). Catalysed by ribulose-phosphate 3-epimerase: rpe (LOKVESSMR4R_00354).
(14) D-Ribulose 5-phosphate => D-Ribulose 1,5-bisphosphate. Reaction R01523. No gene is listed for this step.

Further reactions
Oxaloacetate => (S)-Malate. (S)-Malate + NAD+ <=> Oxaloacetate + NADH + H+ (R00342, EC 1.1.1.37). Catalysed by malate dehydrogenase: mdh (LOKVESSMR4R_02806).
Oxaloacetate => Phosphoenolpyruvate. ATP + Oxaloacetate <=> ADP + Phosphoenolpyruvate + CO2 (R00341, EC 4.1.1.49). Catalysed by phosphoenolpyruvate carboxykinase (ATP): pckA (LOKVESSMR4R_00202).

This pathway is Carbon fixation in photosynthetic organisms - Yoonia vestfoldensis.
KEGG pathway lvs00710
Class: Metabolism > Energy metabolism

Modules complete in this genome
CAM (Crassulacean acid metabolism), light (M00169)
